Organism: Enterobacter cloacae subsp. cloacae ATCC 13047. Proteins placed by automatic annotation (unreviewed entries).

Sub-pathway: L-asparagine from L-aspartate (ammonia route)
Step 1 of 1: aspartate--ammonia ligase (EC 6.3.1.1). Genes: asnA (ECL_05137, A0A0H3CTS4)
  L-aspartate + NH4(+) + ATP = L-asparagine + AMP + diphosphate + H(+) [RHEA:11372]

Pathway: L-asparagine biosynthesis (amino-acid biosynthesis) in Enterobacter cloacae subsp. cloacae ATCC 13047.
